# beta-Lactam resistance - Sandaracinobacteroides saxicola
KEGG pathway sand01501
Organism: Sandaracinobacteroides saxicola (Prokaryotes > Bacteria > Alphaproteobacteria > Sandaracinobacteroides)
The steps and any description are KEGG's general ones. This genome's genes are matched to them by orthology.
Class: Human Diseases > Drug resistance: antimicrobial

## Interactions and regulation (reference wiring, genes placed by orthology)
beta-Lactam antibiotics inhibits H3309_13160 [mrcA]/H3309_15320 [mrcA]/H3309_16185 [mrcA], mrdA, H3309_13660 [ftsI] and the complex of H3309_01970 [acrB]/H3309_04030 [acrB]/H3309_14660 [acrB] + H3309_01965 [acrA]/H3309_04025 [acrA]/H3309_14655 [acrA] + H3309_02180 [tolC]/H3309_03990 [tolC]/H3309_12105 [tolC].
beta-Lactam antibiotics indirectly activates H3309_13965 [ampG].
H3309_13965 [ampG] indirectly activates nagZ.

## Genes
H3309_13965: MFS transporter [K08218]
nagZ (H3309_04390): beta-N-acetylhexosaminidase [K01207; EC 3.2.1.52]
H3309_01965: efflux RND transporter periplasmic adaptor subunit [K03585]
H3309_04025: efflux RND transporter periplasmic adaptor subunit [K03585]
H3309_14655: efflux RND transporter periplasmic adaptor subunit [K03585]
H3309_01970: efflux RND transporter permease subunit [K18138]
H3309_04030: efflux RND transporter permease subunit [K18138]
H3309_14660: efflux RND transporter permease subunit [K18138]
H3309_02180: TolC family protein [K12340]
H3309_03990: TolC family outer membrane protein [K12340]
H3309_12105: TolC family protein [K12340]
H3309_13160: transglycosylase domain-containing protein [K05366; EC 2.4.99.28, 3.4.16.4]
H3309_15320: PBP1A family penicillin-binding protein [K05366; EC 2.4.99.28, 3.4.16.4]
H3309_16185: PBP1A family penicillin-binding protein [K05366; EC 2.4.99.28, 3.4.16.4]
mrdA (H3309_14030): penicillin-binding protein 2 [K05515; EC 3.4.16.4]
H3309_13660: penicillin-binding protein 2 [K03587; EC 3.4.16.4]
